Organism: Syphacia muris. Proteins placed by automatic annotation (unreviewed entries).

Sub-pathway: D-ribose 5-phosphate from D-ribulose 5-phosphate (non-oxidative stage)
Step 1 of 1: ribose-5-phosphate isomerase (EC 5.3.1.6). Genes: A0A0N5AGT0, A0A0N5AK13
  aldehydo-D-ribose 5-phosphate = D-ribulose 5-phosphate [RHEA:14657]

Sub-pathway: D-glyceraldehyde 3-phosphate and beta-D-fructose 6-phosphate from D-ribose 5-phosphate and D-xylulose 5-phosphate (non-oxidative stage)
Step 2 of 3: transaldolase (EC 2.2.1.2). Genes: A0A158R533
  D-sedoheptulose 7-phosphate + D-glyceraldehyde 3-phosphate = D-erythrose 4-phosphate + beta-D-fructose 6-phosphate [RHEA:17053]

Sub-pathway: D-ribulose 5-phosphate from D-glucose 6-phosphate (oxidative stage)
Step 1 of 3: glucose-6-phosphate dehydrogenase (NADP(+)) (EC 1.1.1.49); glucose-6-phosphate dehydrogenase [NAD(P)(+)] (EC 1.1.1.363). Genes: A0A158R5Y1
  D-glucose 6-phosphate + NADP(+) = 6-phospho-D-glucono-1,5-lactone + NADPH + H(+) [RHEA:15841]
Step 3 of 3: phosphogluconate dehydrogenase (NADP(+)-dependent, decarboxylating) (EC 1.1.1.44). Genes: A0A0N5AQ44
  6-phospho-D-gluconate + NADP(+) = D-ribulose 5-phosphate + CO2 + NADPH [RHEA:10116]

Pathway: pentose phosphate pathway (carbohydrate degradation) in Syphacia muris.
